L-cysteine biosynthesis in Basidiobolus meristosporus CBS 931.73

Class: Amino-acid biosynthesis. Proteins placed by automatic annotation (unreviewed entries).

Sub-pathway: L-cysteine from L-homocysteine and L-serine
Step 1 of 2: cystathionine beta-synthase (EC 4.2.1.22). Genes: K493DRAFT_319429 (A0A1Y1XRT3), K493DRAFT_286196 (A0A1Y1Y1Z5), K493DRAFT_312033 (A0A1Y1YYJ2)
  L-homocysteine + L-serine = L,L-cystathionine + H2O [RHEA:10112]
